Lipoprotein biosynthesis (signal peptide cleavage) in Burkholderia paludis

Class: Protein modification. Proteins placed by automatic annotation (unreviewed entries).

Other members. Genes: lspA (BPA30113_01850, A0A6J5DVK7)
